Hydrogen sulfide biosynthesis in Amycolatopsis rhizosphaerae

Class: Sulfur metabolism. Proteins placed by automatic annotation (unreviewed entries).

Sub-pathway: sulfite from sulfate
Step 1 of 3: sulfate adenylyltransferase (EC 2.7.7.4). Genes: cysD (FNH05_10275, A0A558D123)
  sulfate + ATP + H(+) = adenosine 5'-phosphosulfate + diphosphate [RHEA:18133]
Step 1 of 3: sulfate adenylyltransferase (EC 2.7.7.4); adenylyl-sulfate kinase (EC 2.7.1.25). Genes: cysC (FNH05_30620, A0A558AUL3), cysN (FNH05_10280, A0A558D0Z6)
  sulfate + ATP + H(+) = adenosine 5'-phosphosulfate + diphosphate [RHEA:18133]
  adenosine 5'-phosphosulfate + ATP = 3'-phosphoadenylyl sulfate + ADP + H(+) [RHEA:24152]
